Pathway: Sulfur metabolism - Pseudodesulfovibrio profundus
KEGG pathway pprf00920
Organism: Pseudodesulfovibrio profundus (Prokaryotes > Bacteria > Thermodesulfobacteriota > Pseudodesulfovibrio)
The steps and any description are KEGG's general ones. This genome's genes are matched to them by orthology.
Class: Metabolism > Energy metabolism

Dissimilatory sulfate reduction, sulfate => H2S (module M00596, complete in this genome)
1. Sulfate <=> Adenylyl sulfate. ATP + Sulfate <=> Diphosphate + Adenylyl sulfate (R00529, EC 2.7.7.4). Catalysed by sulfate adenylyltransferase: sat (DPRO_2419).
2. Adenylyl sulfate <=> Sulfite. AMP + Sulfite + FAD <=> Adenylyl sulfate + FADH2 (R08553, EC 1.8.99.2). Catalysed by adenylylsulfate reductase, subunit A: aprA (DPRO_2421); adenylylsulfate reductase, subunit B: aprB (DPRO_2420).
3. Sulfite <=> Protein-trisulfide. Protein-trisulfide + NAD+ + 3 H2O <=> Protein dithiol + Sulfite + NADH + H+ (R00861, EC 1.8.1.22). Catalysed by dissimilatory sulfite reductase alpha subunit: dsvA (DPRO_1446); dissimilatory sulfite reductase beta subunit: dsvB (DPRO_1445).
4. Protein-trisulfide <=> Hydrogen sulfide. Hydrogen sulfide + Protein dithiol + 2 p-Benzoquinone <=> Protein-trisulfide + 2 Hydroquinone (R13227, EC 1.8.5.10). Catalysed by [DsrC]-trisulfide reductase subunit M: hmeC (DPRO_2316); [DsrC]-trisulfide reductase subunit K: hmeD (DPRO_2315); [DsrC]-trisulfide reductase subunit J: dsrJ (DPRO_2314); [DsrC]-trisulfide reductase subunit O: DPRO_2313; [DsrC]-trisulfide reductase subunit P: dsrP (DPRO_2312).

Cysteine biosynthesis, serine => cysteine (module M00021, complete in this genome)
1. L-Serine => O-Acetyl-L-serine. L-Serine + Acetyl-CoA <=> O-Acetyl-L-serine + CoA (R00586, EC 2.3.1.30). Catalysed by serine O-acetyltransferase: srpH (DPRO_0800).
2. O-Acetyl-L-serine + Hydrogen sulfide => L-Cysteine. O-Acetyl-L-serine + Hydrogen sulfide <=> L-Cysteine + Acetate (R00897, EC 2.5.1.47). Catalysed by cysteine synthase: cysK (DPRO_0799).

Assimilatory sulfate reduction, sulfate => H2S (module M00176, partly present)
1. Sulfate <=> Adenylyl sulfate. Reaction R00529 (sat), as in step 1 of module M00596.
2. Adenylyl sulfate => 3'-Phosphoadenylyl sulfate. ATP + Adenylyl sulfate <=> ADP + 3'-Phosphoadenylyl sulfate (R00509, EC 2.7.1.25). Catalysed by adenylylsulfate kinase: cysC (DPRO_1433), cysC (DPRO_3146).
3. 3'-Phosphoadenylyl sulfate => Sulfite. Thioredoxin + 3'-Phosphoadenylyl sulfate <=> Thioredoxin disulfide + Sulfite + Adenosine 3',5'-bisphosphate (R02021, EC 1.8.4.8). Catalysed by phosphoadenosine phosphosulfate reductase: DPRO_2788.
4. Sulfite <=> Hydrogen sulfide. Reaction R00858 or R00859. No gene is listed for this step.

Further reactions
  3'-Phosphoadenylyl sulfate => Adenylyl sulfate. 3'-Phosphoadenylyl sulfate + H2O <=> Adenylyl sulfate + Orthophosphate (R00508, EC 3.1.3.7). Catalysed by bifunctional oligoribonuclease and PAP phosphatase NrnA: DPRO_0748.
  Hydrogen sulfide => Polysulfide. n Hydrogen sulfide + n Quinone <=> Polysulfide + n Hydroquinone (R10152, EC 1.8.5.4). Catalysed by sulfide:quinone oxidoreductase: DPRO_3243.
  Thiosulfate => Sulfite. Thiosulfate + Cyanide ion <=> Sulfite + Thiocyanate (R01931, EC 2.8.1.1). Catalysed by thiosulfate/3-mercaptopyruvate sulfurtransferase: DPRO_3555.
  Thiosulfate <=> Hydrogen sulfide + Sulfite. Thiosulfate + Menaquinol <=> Sulfite + Hydrogen sulfide + Menaquinone (R10149, EC 1.8.5.5). Catalysed by thiosulfate reductase / polysulfide reductase chain A: DPRO_1730, DPRO_3417.
  Tetrathionate => Thiosulfate. Tetrathionate + 2 e- <=> 2 Thiosulfate (R10150). Catalysed by tetrathionate reductase subunit B: DPRO_3418.
  L-Homoserine => O-Succinyl-L-homoserine. Succinyl-CoA + L-Homoserine <=> CoA + O-Succinyl-L-homoserine (R01777, EC 2.3.1.46). Catalysed by homoserine O-acetyltransferase/O-succinyltransferase: metXA (DPRO_1648).
  Trithionate + HO- + NAD+ + 2 H2O <=> 3 HSO3- + NADH + H+ (R00295, EC 1.8.1.22). Catalysed by dissimilatory sulfite reductase alpha subunit: dsvA; dissimilatory sulfite reductase beta subunit: dsvB.

Other genes on the map
  DPRO_3212: sulfonate transport system substrate-binding protein [K15553]
  DPRO_3211: sulfonate transport system permease protein [K15554]
  DPRO_3210: conserved protein of unknown function [K15555; EC 7.6.2.14]

Modules complete in this genome
  Cysteine biosynthesis, serine => cysteine (M00021)
  Dissimilatory sulfate reduction, sulfate => H2S (M00596)
